12 > 3 > 4 > 3 > 2
Solanum tuberosum, MapMan bin assignment (Mercator4 v7, UniTato)

Identifier: 12.3.4.3.2
Parent bin: 12 > 3 > 4 > 3

Genes assigned to this bin (2):
- Soltu.DM.07G007160
- Soltu.DM.10G025500
